Fatty acid biosynthesis in Elsinoe australis

Class: Lipid metabolism. Proteins placed by automatic annotation (unreviewed entries).

Member: very-long-chain (3R)-3-hydroxyacyl-CoA dehydratase (EC 4.2.1.134). Genes: B9Z65_6931 (A0A2P7Z430)
  a very-long-chain (3R)-3-hydroxyacyl-CoA = a very-long-chain (2E)-enoyl-CoA + H2O [RHEA:45812]
Member: very-long-chain 3-oxoacyl-CoA reductase (EC 1.1.1.330). Genes: B9Z65_8366 (A0A2P7YDK5)
  a very-long-chain (3R)-3-hydroxyacyl-CoA + NADP(+) = a very-long-chain 3-oxoacyl-CoA + NADPH + H(+) [RHEA:48680]
